chitin degradation II (Vibrio)

Organism: Dianthus caryophyllus
Source: CarnationCyc enzyme list, placed on PMN pathways by enzyme name (computationally predicted pathway/genome database)

Identifier: PWY-6902
Pathway class: Chitin Degradation; Glycan Pathways
Evidence in the reference record: computational

Summary (from the reference record of this pathway):
General Background Chitin is the second most abundant biologically produced polymer (cellulose is the most abundant). Chitin is found in the cell walls of fungi, yeast and green algae, as well as the exoskeletons of crustaceans (including planktonic types) and insects. In the marine environment chitin is an abundant polysaccharide that is a source of carbon and nitrogen for marine organisms. Its degradation by several genera of marine chitinolytic bacteria is part of the cycling of nutrients in ocean water. In addition to ocean water, chitinase genes have been identified in bacteria from freshwater and saline lakes, estuaries, and soil. Within bacteria, the ability to degrade chitin appears to be limited to the Proteobacteria, Bacteroidetes, Actinobacteria and Firmicutes (in [PMID 17933912] and reviewed in [PMID 21607543]). Some bacterial species have been shown to contain multiple chitinase genes to efficiently utilize different forms of chitin and some of its by-products [PMID 16535505]. Chitin degradation is also important in the terrestrial environment where it is degraded by chitinolytic enzymes in plants, fungi, insects and mammals, as well as other bacteria. The pathway shown here is the beginning of the chitin catabolic pathway as studied in the family Vibrionaceae (the later part of the pathway is described in chitin derivatives degradation. However, since the enzymes EC 3.2.1.14, chitinase and EC 3.2.1.52, β-N-acetylhexosaminidase are also found in many other organisms, this segment of the pathway is potentially present in a wide taxonomic range. About This Pathway The chitin catabolic pathway has been studied in species of the genus Vibrio [PMID 1761533, 11850417, 17933912, 19553519]. The proposed pathway shown here for Vibrio cholerae and Vibrio furnissii involves a core set of genes that appear to be conserved in members of the family Vibrionaceae. The predicted gene functions are based on a combination of biochemical evidence in Vibrio species, microarray expression data, experimental evidence, and bioinformatic predictions [PMID 17933912]. Overall, chitin utilization is a highly complex process that has been divided into several stages (sensing, attachment, extracellular degradation, uptake and catabolism) and involves many genes [PMID 14699052, 14983042]. The overall pathway spans the extracellular space, periplasm, and cytosol. This pathway shows reactions that can occur in the extracellular space and periplasm, as proposed and summarized in [PMID 17933912]. The cytosolic reactions are shown in pathway chitin derivatives degradation as indicated by the pathway link. Several extracellular chitinases break down the chitin polymer into chitodextrins greater than two residues in length (N-acetyl-D-glucosamine oligosaccharides, GlcNAcn) [PMID 9791107, 14983042, 16535505]. These oligosaccharides are transported into the periplasm via a specific outer membrane known as chitoporin [PMID 10913115]. Any GlcNAc monomers (N-acetyl-D-glucosamine) or GlcNAc dimers (N,N'-diacetylchitobiose) are believed to enter via nonspecific outer membrane porins (not shown) [PMID 17933912]. In the periplasm, chitodextrinases [PMID 8969204] and β-N-acetylglucosaminidases [PMID 8969205] degrade the GlcNAc oligosaccharides to monomers and dimers. The dimer (N,N'-diacetylchitobiose) is transported across the inner membrane into the cytosol by an ABC-type transporter (as shown in pathway chitin derivatives degradation) [PMID 14699052, 8969203, 17933912]. The monomer (N-acetyl-D-glucosamine) can be transported across the inner membrane into the cytosol with concomitant phosphorylation to N-acetyl-D-glucosamine 6-phosphate by a PTSGlcNAc transporter (as shown in pathway chitin derivatives degradation) [PMID 8969209, 14699052, 17933912]. The Vibrio furnissii GlcNAc/Glc PTS permease has been partially characterized [PMID 8969209]. Although not shown in this pathway, it has been suggested that because some forms of natural chitin can contain deacetylated residues (see chitin deacetylase and [PMID 16878976]) partially deacetylated chitooligosaccharides might also be found in the periplasm ([PMID 17933912]). For example, the disaccharide GlcNAc-GlcN (N-acetyl-β-D-glucosaminyl-(1→4)-D-glucosamine) was proposed to be catabolized in the periplasm by a deacetylase (VC1280) [PMID 17933912]. However, the VC1280 enzyme (see chitin oligosaccharide deacetylase) was shown by [PMID 17884842] to be secreted into the extracellular medium. It was specific for the penultimate GlcNAc moiety at the nonreducing end of chitooligosaccharides, but its action on substrate GlcNAc-GlcN was not experimentally tested. If the proposed product (GlcN)2 (chitobiose) is present in the periplasm, it could undergo PTS transport into the cytosol with concomitant phosphorylation [PMID 14983042, 17933912] as shown in pathway chitin derivatives degradation. Some other Vibrio species such as Vibrio parahaemolyticus and Vibrio alginolyticus, contain a gene that encodes an extracellular chitin disaccharide deacetylase, EC 3.5.1.105 (see chitin oligosaccharide deacetylase and chitin disaccharide deacetylase for these organisms, respectively). These enzymes hydrolyze the acetamide bond at the reducing end residue of N,N'-diacetylchitobiose (the major hydrolysis product of extracellular chitinase) to produce extracellular GlcNAc-GlcN (N-acetyl-β-D-glucosaminyl-(1→4)-D-glucosamine). This latter compound has been shown in Vibrio parahaemolyticus to be a specific inducer of chitinolytic enzyme synthesis and also a chemotactic attractant in these organisms [PMID 19553519, 21575022]. Carnivorous Plants A few plants have specialized their physiology to consume and digest insects as a source of nutrients [PMID 20009546]. Several species of carnivorous plants are known, including Nepenthes, popularly known as the pitcher plant. These plants produce pitchers, specialized morphological adaptations geared to trap, retain and digest insects [PMID 21135573]. The pitchers contain a highly acidic fluid rich in digestive enzymes. Studies have shown that when a prey is trapped the pH in the pitcher fluid drops due to the activity of proton pumps [PMID 11525511]. Several enzymes have been reported in the pitcher fluid, including β-D-xylosidase, β-1,3-glucanase and chitinases. The chitinases are essential for the degradation of the hard chitin exteriors of the insect prey [PMID 18183948].

Steps:
1. chitin + H2O => 2 chitodextrin (EC 3.2.1.14; 3.2.1.14-RXN)
   enzyme: endochitinase, encoded by DCA25203, DCA25298, DCA25307, DCA3750, DCA37951, DCA55083, DCA1993, DCA2009, DCA61695, DCA45042, DCA52183, DCA21324, DCA21326, DCA39738, DCA21605, DCA5263, DCA5267, DCA31243, DCA31244, DCA27831, DCA46478, DCA46708, DCA31880, DCA32409, DCA11963, DCA33681, DCA59196, DCA24878
2. a chitodextrin [out] => a chitodextrin [in] (TRANS-RXN-323)
   no enzyme is linked to this step in the database
3. a chitodextrin + n H2O => n N,N'-diacetylchitobiose + N,N',N''-triacetylchitotriose (EC 3.2.1.202; RXN-12623)
   no enzyme is linked to this step in the database
4. N,N',N''-triacetylchitotriose + H2O => N,N'-diacetylchitobiose + N-acetyl-D-glucosamine (EC 3.2.1.52; RXN-12626)
   no enzyme is linked to this step in the database
5. N,N'-diacetylchitobiose + H2O => 2 N-acetyl-D-glucosamine (EC 3.2.1.52; RXN-12625)
   no enzyme is linked to this step in the database
   follows step 3

Genes (28): DCA25203, DCA25298, DCA25307, DCA3750, DCA37951, DCA55083, DCA1993, DCA2009, DCA61695, DCA45042, DCA52183, DCA21324, DCA21326, DCA39738, DCA21605, DCA5263, DCA5267, DCA31243, DCA31244, DCA27831, DCA46478, DCA46708, DCA31880, DCA32409, DCA11963, DCA33681, DCA59196, DCA24878
